MapMan bin: Protein translocation > mitochondrion > inner mitochondrion membrane presequence-dependent insertion system
Species: Beta vulgaris subsp. vulgaris
Database: MapMan bin assignment (MapMan store resource 534)
Identifier: 23.2.5
Parent bin: Protein translocation > mitochondrion
Child terms with annotated genes: Protein translocation > mitochondrion > inner mitochondrion membrane presequence-dependent insertion system > membrane insertase (Oxa1) (1)

Protein translocation > mitochondrion > inner mitochondrion membrane presequence-dependent insertion system > membrane insertase (Oxa1) (1):
- bv5_098850_cizd
